Fatty acid biosynthesis - Streptomyces finlayi
KEGG pathway sfiy00061
Organism: Streptomyces finlayi (Prokaryotes > Bacteria > Actinomycetota > Streptomyces)
Genes are placed on KEGG's reference pathway by orthology. The organism may not use every step.
Class: Metabolism > Lipid metabolism

## Fatty acid biosynthesis, initiation (module M00082, partly present)
1. Acetyl-CoA <=> Malonyl-CoA. ATP + Acetyl-CoA + HCO3- <=> ADP + Orthophosphate + Malonyl-CoA (R00742, EC 6.4.1.2). Catalysed by acetyl-CoA/propionyl-CoA/long-chain acyl-CoA carboxylase, biotin carboxylase, biotin carboxyl carrier protein: F0344_12820.
2. Malonyl-CoA => Malonyl-[acyl-carrier protein]. Malonyl-CoA + Acyl-carrier protein <=> CoA + Malonyl-[acyl-carrier protein] (R01626, EC 2.3.1.39). Catalysed by [acyl-carrier-protein] S-malonyltransferase: F0344_26255.
3. From the substrate of step 1: Acetyl-CoA => Acetyl-[acyl-carrier protein]. Reaction R01624. No gene is listed for this step.
4. Acetyl-[acyl-carrier protein] + Malonyl-[acyl-carrier protein] => Acetoacetyl-[acp]. Acetyl-[acyl-carrier protein] + Malonyl-[acyl-carrier protein] <=> Acetoacetyl-[acp] + CO2 + Acyl-carrier protein (R04355, EC 2.3.1.179). Catalysed by 3-oxoacyl-[acyl-carrier-protein] synthase II: fabF (F0344_26240).
- Alternative to steps 3-4: Acetyl-CoA + Malonyl-[acyl-carrier protein] => Acetoacetyl-[acp]. Acetyl-CoA + Malonyl-[acyl-carrier protein] <=> Acetoacetyl-[acp] + CoA + CO2 (R10707, EC 2.3.1.180). Catalysed by 3-oxoacyl-[acyl-carrier-protein] synthase III: F0344_03585, fabH (F0344_13470), F0344_25455, F0344_26045, fabH (F0344_26250).

## Further reactions
- Acetoacetyl-[acp] <=> (3R)-3-Hydroxybutanoyl-[acyl-carrier protein]. (3R)-3-Hydroxybutanoyl-[acyl-carrier protein] + NADP+ <=> Acetoacetyl-[acp] + NADPH + H+ (R04533, EC 1.1.1.100). Catalysed by 3-oxoacyl-[acyl-carrier protein] reductase: F0344_04345, F0344_08190, F0344_11630, F0344_15025, F0344_20895, F0344_26000, F0344_29190, fabG (F0344_29305), F0344_31715.
- Butyryl-[acp] + Malonyl-[acyl-carrier protein] => 3-Oxohexanoyl-[acp]. Butyryl-[acp] + Malonyl-[acyl-carrier protein] <=> 3-Oxohexanoyl-[acp] + CO2 + Acyl-carrier protein (R04952, EC 2.3.1.179). Catalysed by 3-oxoacyl-[acyl-carrier-protein] synthase II: fabF.
- 3-Oxohexanoyl-[acp] <=> (3R)-3-Hydroxyhexanoyl-[acyl-carrier protein]. (3R)-3-Hydroxyhexanoyl-[acyl-carrier protein] + NADP+ <=> 3-Oxohexanoyl-[acp] + NADPH + H+ (R04953, EC 1.1.1.100). Catalysed by 3-oxoacyl-[acyl-carrier protein] reductase: F0344_04345, F0344_08190, F0344_11630, F0344_15025, F0344_20895, F0344_26000, F0344_29190, fabG, F0344_31715.
- Hexanoyl-[acp] + Malonyl-[acyl-carrier protein] => 3-Oxooctanoyl-[acp]. Hexanoyl-[acp] + Malonyl-[acyl-carrier protein] <=> 3-Oxooctanoyl-[acp] + CO2 + Acyl-carrier protein (R04957, EC 2.3.1.179). Catalysed by 3-oxoacyl-[acyl-carrier-protein] synthase II: fabF.
- 3-Oxooctanoyl-[acp] <=> (3R)-3-Hydroxyoctanoyl-[acyl-carrier protein]. (3R)-3-Hydroxyoctanoyl-[acyl-carrier protein] + NADP+ <=> 3-Oxooctanoyl-[acp] + NADPH + H+ (R04536, EC 1.1.1.100). Catalysed by 3-oxoacyl-[acyl-carrier protein] reductase: F0344_04345, F0344_08190, F0344_11630, F0344_15025, F0344_20895, F0344_26000, F0344_29190, fabG, F0344_31715.
- Octanoyl-[acp] + Malonyl-[acyl-carrier protein] => 3-Oxodecanoyl-[acp]. Octanoyl-[acp] + Malonyl-[acyl-carrier protein] <=> 3-Oxodecanoyl-[acp] + CO2 + Acyl-carrier protein (R04960, EC 2.3.1.179). Catalysed by 3-oxoacyl-[acyl-carrier-protein] synthase II: fabF.
- 3-Oxodecanoyl-[acp] <=> (3R)-3-Hydroxydecanoyl-[acyl-carrier protein]. (3R)-3-Hydroxydecanoyl-[acyl-carrier protein] + NADP+ <=> 3-Oxodecanoyl-[acp] + NADPH (R04534, EC 1.1.1.100). Catalysed by 3-oxoacyl-[acyl-carrier protein] reductase: F0344_04345, F0344_08190, F0344_11630, F0344_15025, F0344_20895, F0344_26000, F0344_29190, fabG, F0344_31715.
- Decanoyl-[acp] + Malonyl-[acyl-carrier protein] => 3-Oxododecanoyl-[acp]. Decanoyl-[acp] + Malonyl-[acyl-carrier protein] <=> 3-Oxododecanoyl-[acp] + CO2 + Acyl-carrier protein (R04963, EC 2.3.1.179). Catalysed by 3-oxoacyl-[acyl-carrier-protein] synthase II: fabF.
- 3-Oxododecanoyl-[acp] <=> (3R)-3-Hydroxydodecanoyl-[acyl-carrier protein]. (3R)-3-Hydroxydodecanoyl-[acyl-carrier protein] + NADP+ <=> 3-Oxododecanoyl-[acp] + NADPH + H+ (R04964, EC 1.1.1.100). Catalysed by 3-oxoacyl-[acyl-carrier protein] reductase: F0344_04345, F0344_08190, F0344_11630, F0344_15025, F0344_20895, F0344_26000, F0344_29190, fabG, F0344_31715.
- Dodecanoyl-[acyl-carrier protein] + Malonyl-[acyl-carrier protein] => 3-Oxotetradecanoyl-[acp]. Dodecanoyl-[acyl-carrier protein] + Malonyl-[acyl-carrier protein] <=> 3-Oxotetradecanoyl-[acp] + CO2 + Acyl-carrier protein (R04726, EC 2.3.1.179). Catalysed by 3-oxoacyl-[acyl-carrier-protein] synthase II: fabF.
- 3-Oxotetradecanoyl-[acp] <=> (3R)-3-Hydroxytetradecanoyl-[acyl-carrier protein]. (3R)-3-Hydroxytetradecanoyl-[acyl-carrier protein] + NADP+ <=> 3-Oxotetradecanoyl-[acp] + NADPH + H+ (R04566, EC 1.1.1.100). Catalysed by 3-oxoacyl-[acyl-carrier protein] reductase: F0344_04345, F0344_08190, F0344_11630, F0344_15025, F0344_20895, F0344_26000, F0344_29190, fabG, F0344_31715.
- Tetradecanoyl-[acp] + Malonyl-[acyl-carrier protein] => 3-Oxohexadecanoyl-[acp]. Tetradecanoyl-[acp] + Malonyl-[acyl-carrier protein] <=> 3-Oxohexadecanoyl-[acp] + CO2 + Acyl-carrier protein (R04968, EC 2.3.1.179). Catalysed by 3-oxoacyl-[acyl-carrier-protein] synthase II: fabF.
- 3-Oxohexadecanoyl-[acp] <=> (3R)-3-Hydroxypalmitoyl-[acyl-carrier protein]. (3R)-3-Hydroxypalmitoyl-[acyl-carrier protein] + NADP+ <=> 3-Oxohexadecanoyl-[acp] + NADPH + H+ (R04543, EC 1.1.1.100). Catalysed by 3-oxoacyl-[acyl-carrier protein] reductase: F0344_04345, F0344_08190, F0344_11630, F0344_15025, F0344_20895, F0344_26000, F0344_29190, fabG, F0344_31715.
- Hexadecanoic acid => Palmitoyl-CoA. ATP + Hexadecanoic acid + CoA <=> AMP + Palmitoyl-CoA + Diphosphate (R01280, EC 6.2.1.3). Catalysed by long-chain-fatty-acid---CoA ligase: F0344_03600, F0344_20905, F0344_25215, F0344_27710, F0344_29950, F0344_33620.
- Acyl-[acyl-carrier protein] + Malonyl-[acyl-carrier protein] => 3-Oxoacyl-[acyl-carrier protein]. Acyl-[acyl-carrier protein] + Malonyl-[acyl-carrier protein] <=> 3-Oxoacyl-[acyl-carrier protein] + CO2 + Acyl-carrier protein (R02768, EC 2.3.1.179). Catalysed by 3-oxoacyl-[acyl-carrier-protein] synthase II: fabF.
- 3-Oxoacyl-[acyl-carrier protein] <=> (3R)-3-Hydroxyacyl-[acyl-carrier protein]. (3R)-3-Hydroxyacyl-[acyl-carrier protein] + NADP+ <=> 3-Oxoacyl-[acyl-carrier protein] + NADPH + H+ (R02767, EC 1.1.1.100). Catalysed by 3-oxoacyl-[acyl-carrier protein] reductase: F0344_04345, F0344_08190, F0344_11630, F0344_15025, F0344_20895, F0344_26000, F0344_29190, fabG, F0344_31715.
- Hexadecanoyl-[acp] + Malonyl-[acyl-carrier protein] => 3-Oxostearoyl-[acp]. Hexadecanoyl-[acp] + Malonyl-[acyl-carrier protein] <=> 3-Oxostearoyl-[acp] + Acyl-carrier protein + CO2 (R07762, EC 2.3.1.179). Catalysed by 3-oxoacyl-[acyl-carrier-protein] synthase II: fabF.
- 3-Oxostearoyl-[acp] <=> (3R)-3-Hydroxyoctadecanoyl-[acyl-carrier protein]. 3-Oxostearoyl-[acp] + NADPH + H+ <=> (3R)-3-Hydroxyoctadecanoyl-[acyl-carrier protein] + NADP+ (R07763, EC 1.1.1.100). Catalysed by 3-oxoacyl-[acyl-carrier protein] reductase: F0344_04345, F0344_08190, F0344_11630, F0344_15025, F0344_20895, F0344_26000, F0344_29190, fabG, F0344_31715.
- Octadecanoyl-[acyl-carrier protein] => Oleoyl-[acyl-carrier protein]. Octadecanoyl-[acyl-carrier protein] + 2 Reduced ferredoxin + Oxygen + 2 H+ <=> Oleoyl-[acyl-carrier protein] + 2 Oxidized ferredoxin + 2 H2O (R03370, EC 1.14.19.2). Catalysed by acyl-[acyl-carrier protein] desaturase: F0344_02895.
- Hexadecanoyl-[acp] => Hexadecenoyl-[acyl-carrier protein]. Hexadecanoyl-[acp] + 2 Reduced ferredoxin + Oxygen + 2 H+ <=> Hexadecenoyl-[acyl-carrier protein] + 2 Oxidized ferredoxin + 2 H2O (R08161, EC 1.14.19.2). Catalysed by acyl-[acyl-carrier protein] desaturase: F0344_02895.
- Long-chain fatty acid => Long-chain acyl-CoA. ATP + Long-chain fatty acid + CoA <=> AMP + Diphosphate + Long-chain acyl-CoA (R00390, EC 6.2.1.3). Catalysed by long-chain-fatty-acid---CoA ligase: F0344_03600, F0344_20905, F0344_25215, F0344_27710, F0344_29950, F0344_33620.

## Other genes on the map
- F0344_04280: acyl carrier protein [K02078]
- F0344_04560: acyl carrier protein [K02078]
- F0344_13475: acyl carrier protein [K02078]
- F0344_26245: acyl carrier protein [K02078]
- F0344_28310: SDR family oxidoreductase [K28220; EC 1.1.-.-]

## Modules complete in this genome
- beta-Oxidation, acyl-CoA synthesis (M00086)
